# Aminoacyl-tRNA biosynthesis - Kosakonia oryzendophytica
KEGG pathway koo00970
Organism: Kosakonia oryzendophytica (Prokaryotes > Bacteria > Enterobacteria > Kosakonia)
Projected from a reference pathway through KEGG orthologs, so not all of it need apply to this organism.
Only part of this genome's gene assignments is listed here.
Class: Genetic Information Processing > Translation

Reactions:
* L-Tyrosine => L-Tyrosyl-tRNA(Tyr). ATP + L-Tyrosine + tRNA(Tyr) <=> AMP + Diphosphate + L-Tyrosyl-tRNA(Tyr) (R02918, EC 6.1.1.1). Catalysed by tyrosyl-tRNA synthetase: tyrS (O9K67_13795).
* L-Arginine => L-Arginyl-tRNA(Arg). ATP + L-Arginine + tRNA(Arg) <=> AMP + Diphosphate + L-Arginyl-tRNA(Arg) (R03646, EC 6.1.1.19). Catalysed by arginyl-tRNA synthetase: argS (O9K67_10260).
* L-Asparagine => L-Asparaginyl-tRNA(Asn). ATP + L-Asparagine + tRNA(Asn) <=> AMP + Diphosphate + L-Asparaginyl-tRNA(Asn) (R03648, EC 6.1.1.22). Catalysed by asparaginyl-tRNA synthetase: asnS (O9K67_16025).
* L-Cysteine => L-Cysteinyl-tRNA(Cys). ATP + L-Cysteine + tRNA(Cys) <=> AMP + Diphosphate + L-Cysteinyl-tRNA(Cys) (R03650, EC 6.1.1.16). Catalysed by cysteinyl-tRNA synthetase: cysS (O9K67_18740).
* L-Glutamine => Glutaminyl-tRNA. ATP + L-Glutamine + tRNA(Gln) <=> AMP + Diphosphate + Glutaminyl-tRNA (R03652, EC 6.1.1.18). Catalysed by glutaminyl-tRNA synthetase: glnS (O9K67_17340).
* Glycine => Glycyl-tRNA(Gly). ATP + Glycine + tRNA(Gly) <=> AMP + Diphosphate + Glycyl-tRNA(Gly) (R03654, EC 6.1.1.14). Catalysed by glycyl-tRNA synthetase alpha chain: glyQ (O9K67_00845); glycyl-tRNA synthetase beta chain: glyS (O9K67_00850).
* L-Histidine => L-Histidyl-tRNA(His). ATP + L-Histidine + tRNA(His) <=> AMP + Diphosphate + L-Histidyl-tRNA(His) (R03655, EC 6.1.1.21). Catalysed by histidyl-tRNA synthetase: hisS (O9K67_06660).
* L-Isoleucine => L-Isoleucyl-tRNA(Ile). ATP + L-Isoleucine + tRNA(Ile) <=> AMP + Diphosphate + L-Isoleucyl-tRNA(Ile) (R03656, EC 6.1.1.5). Catalysed by isoleucyl-tRNA synthetase: ileS (O9K67_20930).
* L-Leucine => L-Leucyl-tRNA. ATP + L-Leucine + tRNA(Leu) <=> AMP + Diphosphate + L-Leucyl-tRNA (R03657, EC 6.1.1.4). Catalysed by leucyl-tRNA synthetase: leuS (O9K67_17475).
* L-Lysine => L-Lysyl-tRNA. ATP + L-Lysine + tRNA(Lys) <=> AMP + Diphosphate + L-Lysyl-tRNA (R03658, EC 6.1.1.6). Catalysed by lysyl-tRNA synthetase, class II: lysS (O9K67_04230).
* L-Methionine => L-Methionyl-tRNA. ATP + L-Methionine + tRNA(Met) <=> AMP + Diphosphate + L-Methionyl-tRNA (R03659, EC 6.1.1.10). Catalysed by methionyl-tRNA synthetase: metG (O9K67_08395).
* L-Methionyl-tRNA + 10-Formyltetrahydrofolate <=> Tetrahydrofolate + N-Formylmethionyl-tRNA (R03940, EC 2.1.2.9). Catalysed by methionyl-tRNA formyltransferase: fmt (O9K67_02485).
* L-Phenylalanine => L-Phenylalanyl-tRNA(Phe). ATP + L-Phenylalanine + tRNA(Phe) <=> AMP + Diphosphate + L-Phenylalanyl-tRNA(Phe) (R03660, EC 6.1.1.20). Catalysed by phenylalanyl-tRNA synthetase alpha chain: pheS (O9K67_14415); phenylalanyl-tRNA synthetase beta chain: pheT (O9K67_14410).
* L-Proline => L-Prolyl-tRNA(Pro). ATP + L-Proline + tRNA(Pro) <=> AMP + Diphosphate + L-Prolyl-tRNA(Pro) (R03661, EC 6.1.1.15). Catalysed by prolyl-tRNA synthetase: proS (O9K67_20200).
* L-Serine => L-Seryl-tRNA(Ser). ATP + L-Serine + tRNA(Ser) <=> AMP + Diphosphate + L-Seryl-tRNA(Ser) (R03662, EC 6.1.1.11). Catalysed by seryl-tRNA synthetase: serS (O9K67_16180).
* L-Threonine => L-Threonyl-tRNA(Thr). ATP + L-Threonine + tRNA(Thr) <=> AMP + Diphosphate + L-Threonyl-tRNA(Thr) (R03663, EC 6.1.1.3). Catalysed by threonyl-tRNA synthetase: thrS (O9K67_14440).
* L-Tryptophan => L-Tryptophanyl-tRNA(Trp). ATP + L-Tryptophan + tRNA(Trp) <=> AMP + Diphosphate + L-Tryptophanyl-tRNA(Trp) (R03664, EC 6.1.1.2). Catalysed by tryptophanyl-tRNA synthetase: trpS (O9K67_02065).
* L-Aspartate => L-Aspartyl-tRNA(Asp). tRNA(Asp) + L-Aspartate + ATP <=> L-Aspartyl-tRNA(Asp) + Diphosphate + AMP (R05577, EC 6.1.1.12). Catalysed by aspartyl-tRNA synthetase: aspS (O9K67_10300).
* L-Glutamate => L-Glutamyl-tRNA(Glu). tRNA(Glu) + L-Glutamate + ATP <=> L-Glutamyl-tRNA(Glu) + Diphosphate + AMP (R05578, EC 6.1.1.17). Catalysed by glutamyl-tRNA synthetase: gltX (O9K67_07115).
* L-Serine => L-Seryl-tRNA(Sec). ATP + L-Serine + tRNA(Sec) <=> AMP + Diphosphate + L-Seryl-tRNA(Sec) (R08218, EC 6.1.1.11). Catalysed by seryl-tRNA synthetase: serS.
* L-Seryl-tRNA(Sec) => L-Selenocysteinyl-tRNA(Sec). L-Seryl-tRNA(Sec) + Selenophosphoric acid <=> L-Selenocysteinyl-tRNA(Sec) + Orthophosphate (R08219, EC 2.9.1.1). Catalysed by L-seryl-tRNA(Ser) seleniumtransferase: selA (O9K67_00760).

Other genes on the map:
* O9K67_20140: tRNA-Asp [K14221]
* O9K67_20160: tRNA-Ile [K14227]
* O9K67_23415: tRNA-Ile [K14227]
* O9K67_23825: tRNA-Trp [K14235]
* O9K67_00460: tRNA-Sec [K14238]
